External stimuli response > temperature > cold response > ICE-CBF cold acclimation transcriptional cascade > transcription factor (ICE1/2)
Actinidia chinensis, MapMan bin assignment (PLAZA 5.0)

Identifier: 26.4.3.4.1
Parent bin: External stimuli response > temperature > cold response > ICE-CBF cold acclimation transcriptional cascade

Genes assigned to this bin (3):
- Actinidia18311
- Actinidia25529
- Actinidia37726
